Cysteine and methionine metabolism - Paenalkalicoccus suaedae
KEGG pathway psua00270
Organism: Paenalkalicoccus suaedae (Prokaryotes > Bacteria > Bacilli > Paenalkalicoccus)
Derived from the reference map by orthology, which does not show that the pathway is active here.
Class: Metabolism > Amino acid metabolism

Cysteine and methionine are sulfur-containing amino acids. Cysteine is synthesized from serine through different pathways in different organism groups. In bacteria and plants, cysteine is converted from serine (via acetylserine) by transfer of hydrogen sulfide. In animals, methionine-derived homocysteine is used as sulfur source and its condensation product with serine (cystathionine) is converted to cysteine. Cysteine is metabolized to pyruvate in multiple routes. Methionine is an essential amino acid, which animals cannot synthesize. In bacteria and plants, methionine is synthesized from aspartate. S-Adenosylmethionine (SAM), synthesized from methionine and ATP, is a methyl group donor in many important transfer reactions including DNA methylation for regulation of gene expression. SAM may also be used to regenerate methionine in the methionine salvage pathway.

Methionine salvage pathway (module M00034, complete in this genome)
(1) L-Methionine => S-Adenosyl-L-methionine. Orthophosphate + Diphosphate + S-Adenosyl-L-methionine <=> ATP + L-Methionine + H2O (R00177, EC 2.5.1.6). Catalysed by S-adenosylmethionine synthetase: FLK61_36325.
(2) S-Adenosyl-L-methionine => S-Adenosylmethioninamine. S-Adenosyl-L-methionine + H+ <=> S-Adenosylmethioninamine + CO2 (R00178, EC 4.1.1.50). Catalysed by S-adenosylmethionine decarboxylase: FLK61_35765.
(3) S-Adenosylmethioninamine => 5'-Methylthioadenosine. S-Adenosylmethioninamine + Putrescine <=> 5'-Methylthioadenosine + Spermidine (R01920, EC 2.5.1.16). Catalysed by spermidine synthase: speE (FLK61_40075).
(4) 5'-Methylthioadenosine => 5-Methylthio-D-ribose. 5'-Methylthioadenosine + H2O <=> Adenine + 5-Methylthio-D-ribose (R01401, EC 3.2.2.9). Catalysed by adenosylhomocysteine nucleosidase: FLK61_27525, mtnN (FLK61_29170), FLK61_36055.
(5) 5-Methylthio-D-ribose => S-Methyl-5-thio-D-ribose 1-phosphate. ATP + 5-Methylthio-D-ribose <=> ADP + S-Methyl-5-thio-D-ribose 1-phosphate (R04143, EC 2.7.1.100). Catalysed by 5-methylthioribose kinase: mtnK (FLK61_24170).
Alternative to steps 4-5: 5'-Methylthioadenosine => S-Methyl-5-thio-D-ribose 1-phosphate. 5'-Methylthioadenosine + Orthophosphate <=> Adenine + S-Methyl-5-thio-D-ribose 1-phosphate (R01402, EC 2.4.2.28). Catalysed by purine-nucleoside/S-methyl-5'-thioadenosine phosphorylase / adenosine deaminase: pgeF (FLK61_28530).
(6) S-Methyl-5-thio-D-ribose 1-phosphate <=> S-Methyl-5-thio-D-ribulose 1-phosphate (R04420, EC 5.3.1.23). Catalysed by methylthioribose-1-phosphate isomerase: mtnA (FLK61_24175).
(7) S-Methyl-5-thio-D-ribulose 1-phosphate => 2,3-Diketo-5-methylthiopentyl-1-phosphate. S-Methyl-5-thio-D-ribulose 1-phosphate <=> 2,3-Diketo-5-methylthiopentyl-1-phosphate + H2O (R07392, EC 4.2.1.109). Catalysed by methylthioribulose-1-phosphate dehydratase: FLK61_24140.
(8) 2,3-Diketo-5-methylthiopentyl-1-phosphate <=> 2-Hydroxy-3-keto-5-methylthiopentenyl-1-phosphate (R07393, EC 5.3.2.5). Catalysed by 2,3-diketo-5-methylthiopentyl-1-phosphate enolase: FLK61_24150.
(9) 2-Hydroxy-3-keto-5-methylthiopentenyl-1-phosphate => 1,2-Dihydroxy-5-(methylthio)pent-1-en-3-one. 2-Hydroxy-3-keto-5-methylthiopentenyl-1-phosphate + H2O <=> 1,2-Dihydroxy-5-(methylthio)pent-1-en-3-one + Orthophosphate (R07394, EC 3.1.3.87). Catalysed by 2-hydroxy-3-keto-5-methylthiopentenyl-1-phosphate phosphatase: FLK61_24145.
(10) 1,2-Dihydroxy-5-(methylthio)pent-1-en-3-one => 4-Methylthio-2-oxobutanoic acid. 1,2-Dihydroxy-5-(methylthio)pent-1-en-3-one + Oxygen <=> 4-Methylthio-2-oxobutanoic acid + Formate (R07364, EC 1.13.11.54). Catalysed by 1,2-dihydroxy-3-keto-5-methylthiopentene dioxygenase: FLK61_24135.
(11) 4-Methylthio-2-oxobutanoic acid <=> L-Methionine. L-Glutamine + 4-Methylthio-2-oxobutanoic acid <=> 2-Oxoglutaramate + L-Methionine (R12507, EC 2.6.1.117). Catalysed by L-glutamine---4-(methylsulfanyl)-2-oxobutanoate aminotransferase: FLK61_24130.

Cysteine biosynthesis, methionine => cysteine (module M00609, complete in this genome)
(1) L-Methionine => S-Adenosyl-L-methionine. Reaction R00177 (FLK61_36325), as in step 1 of module M00034.
(2) S-Adenosyl-L-methionine <=> S-Adenosyl-L-homocysteine (R10404, EC 2.1.1.-). Catalysed by putative AdoMet-dependent methyltransferase: FLK61_25180.
(3) S-Adenosyl-L-homocysteine => S-Ribosyl-L-homocysteine. S-Adenosyl-L-homocysteine + H2O <=> S-Ribosyl-L-homocysteine + Adenine (R00194, EC 3.2.2.9). Catalysed by adenosylhomocysteine nucleosidase: FLK61_27525, mtnN, FLK61_36055.
(4) S-Ribosyl-L-homocysteine => L-Homocysteine. S-Ribosyl-L-homocysteine <=> (S)-4,5-Dihydroxypentane-2,3-dione + L-Homocysteine (R01291, EC 4.4.1.21). Catalysed by S-ribosylhomocysteine lyase: FLK61_25185.
(5) L-Homocysteine => L-Cystathionine. O-Acetyl-L-serine + L-Homocysteine <=> L-Cystathionine + Acetate (R10305, EC 2.5.1.134). Catalysed by cystathionine beta-synthase (O-acetyl-L-serine): FLK61_25190.
(6) L-Cystathionine <=> L-Cysteine. L-Cystathionine + H2O <=> L-Cysteine + Ammonia + 2-Oxobutanoate (R01001, EC 4.4.1.1). Catalysed by cystathionine gamma-lyase / homocysteine desulfhydrase: FLK61_25195.

Cysteine biosynthesis, serine => cysteine (module M00021, complete in this genome)
(1) L-Serine <=> O-Acetyl-L-serine. L-Serine + Acetyl-CoA <=> O-Acetyl-L-serine + CoA (R00586, EC 2.3.1.30). Catalysed by serine O-acetyltransferase: cysE (FLK61_23030).
(2) O-Acetyl-L-serine + Hydrogen sulfide => L-Cysteine. O-Acetyl-L-serine + Hydrogen sulfide <=> L-Cysteine + Acetate (R00897, EC 2.5.1.47). Catalysed by cysteine synthase: cysK (FLK61_22910), cysK (FLK61_36225).

Methionine biosynthesis, aspartate => homoserine => methionine (module M00017, partly present)
(1) L-Aspartate => 4-Phospho-L-aspartate. ATP + L-Aspartate <=> ADP + 4-Phospho-L-aspartate (R00480, EC 2.7.2.4). Catalysed by aspartate kinase: dapG (FLK61_32290), FLK61_35560, FLK61_40650.
(2) 4-Phospho-L-aspartate => L-Aspartate 4-semialdehyde. L-Aspartate 4-semialdehyde + Orthophosphate + NADP+ <=> 4-Phospho-L-aspartate + NADPH + H+ (R02291, EC 1.2.1.11). Catalysed by aspartate-semialdehyde dehydrogenase: FLK61_32295.
(3) L-Aspartate 4-semialdehyde <=> L-Homoserine. L-Homoserine + NAD+ <=> L-Aspartate 4-semialdehyde + NADH + H+ (R01773, EC 1.1.1.3). Catalysed by homoserine dehydrogenase: FLK61_36425, FLK61_36915, FLK61_40605. Alternatively: L-Homoserine + NADP+ <=> L-Aspartate 4-semialdehyde + NADPH + H+ (R01775, EC 1.1.1.3). Catalysed by homoserine dehydrogenase: FLK61_36425, FLK61_36915, FLK61_40605.
(4) L-Homoserine <=> O-Succinyl-L-homoserine. Succinyl-CoA + L-Homoserine <=> CoA + O-Succinyl-L-homoserine (R01777, EC 2.3.1.46). Catalysed by homoserine O-succinyltransferase/O-acetyltransferase: metA (FLK61_40635).
(5) O-Succinyl-L-homoserine => L-Cystathionine. O-Succinyl-L-homoserine + L-Cysteine <=> L-Cystathionine + Succinate (R03260, EC 2.5.1.48). Catalysed by cystathionine gamma-synthase: FLK61_36430.
(6) From the product of step 3: L-Homoserine => O-Phospho-L-homoserine. ATP + L-Homoserine <=> ADP + O-Phospho-L-homoserine (R01771, EC 2.7.1.39). Catalysed by homoserine kinase: FLK61_40615.
(7) O-Phospho-L-homoserine => L-Cystathionine. Reaction R13363. No gene is listed for this step.
(8) L-Cystathionine => L-Homocysteine. L-Cystathionine + H2O <=> L-Homocysteine + Ammonia + Pyruvate (R01286, EC 4.4.1.13). Catalysed by cysteine-S-conjugate beta-lyase: FLK61_25320.
(9) L-Homocysteine => L-Methionine. Reaction R00946 or R04405. No gene is listed for this step.

Further reactions
Methanethiol => L-Methionine. O-Acetyl-L-homoserine + Methanethiol <=> L-Methionine + Acetate (R00651, EC 2.5.1.49). Catalysed by O-acetylhomoserine (thiol)-lyase: FLK61_36940.
5'-Methylthioadenosine => 5'-S-Methyl-5'-thioinosine. 5'-Methylthioadenosine + H2O <=> 5'-S-Methyl-5'-thioinosine + Ammonia (R09660, EC 3.5.4.31). Catalysed by 5-methylthioadenosine/S-adenosylhomocysteine deaminase: FLK61_30895, FLK61_36440.
1,2-Dihydroxy-5-(methylthio)pent-1-en-3-one => 3-(Methylthio)propanoate. 1,2-Dihydroxy-5-(methylthio)pent-1-en-3-one + Oxygen <=> 3-(Methylthio)propanoate + Formate + CO (R07363, EC 1.13.11.53). Catalysed by 1,2-dihydroxy-3-keto-5-methylthiopentene dioxygenase: FLK61_24135.
S-Inosyl-L-homocysteine => S-Adenosyl-L-homocysteine. S-Adenosyl-L-homocysteine + H2O <=> S-Inosyl-L-homocysteine + Ammonia (R00193, EC 3.5.4.28). Catalysed by 5-methylthioadenosine/S-adenosylhomocysteine deaminase: FLK61_30895, FLK61_36440.
L-Homoserine => O-Acetyl-L-homoserine. Acetyl-CoA + L-Homoserine <=> CoA + O-Acetyl-L-homoserine (R01776, EC 2.3.1.31). Catalysed by homoserine O-succinyltransferase/O-acetyltransferase: metA.
O-Acetyl-L-homoserine => L-Homocysteine. O-Acetyl-L-homoserine + Hydrogen sulfide <=> L-Homocysteine + Acetate (R01287, EC 2.5.1.49). Catalysed by O-acetylhomoserine (thiol)-lyase: FLK61_36940.
O-Acetyl-L-homoserine => L-Homocysteine. O-Acetyl-L-homoserine + Thiosulfate + Thioredoxin + H+ <=> L-Homocysteine + Sulfite + Thioredoxin disulfide + Acetate (R02026). Catalysed by cystathionine gamma-synthase: FLK61_36430; O-acetylhomoserine (thiol)-lyase: FLK61_36940.
O-Acetyl-L-homoserine => L-Cystathionine. O-Acetyl-L-homoserine + L-Cysteine <=> L-Cystathionine + Acetate (R03217, EC 2.5.1.48). Catalysed by cystathionine gamma-synthase: FLK61_36430.
O-Succinyl-L-homoserine => 2-Oxobutanoate. O-Succinyl-L-homoserine + H2O <=> 2-Oxobutanoate + Succinate + Ammonia (R00999, EC 2.5.1.48). Catalysed by cystathionine gamma-synthase: FLK61_36430.
2-Oxobutanoate <=> (S)-2-Aminobutanoate. (S)-2-Aminobutanoate + 2-Oxoglutarate <=> 2-Oxobutanoate + L-Glutamate (R10991, EC 2.6.1.42). Catalysed by branched-chain amino acid aminotransferase: ilvE (FLK61_28510), FLK61_31465.
O-Succinyl-L-homoserine => L-Homocysteine. O-Succinyl-L-homoserine + Hydrogen sulfide <=> L-Homocysteine + Succinate (R01288, EC 2.5.1.48). Catalysed by cystathionine gamma-synthase: FLK61_36430.
L-Cysteine <=> Pyruvate. L-Cysteine + H2O <=> Hydrogen sulfide + Pyruvate + Ammonia (R00782, EC 4.4.1.1, 4.4.1.13). Catalysed by cysteine-S-conjugate beta-lyase: FLK61_25320; cystathionine gamma-lyase / homocysteine desulfhydrase: FLK61_25195.
3-Sulfino-L-alanine => 3-Sulfinylpyruvate. 3-Sulfino-L-alanine + 2-Oxoglutarate <=> 3-Sulfinylpyruvate + L-Glutamate (R02619, EC 2.6.1.1). Catalysed by aspartate aminotransferase: FLK61_30910.
Mercaptopyruvate => 3-Mercaptolactate. 3-Mercaptolactate + NAD+ <=> Mercaptopyruvate + NADH + H+ (R03104, EC 1.1.1.27). Catalysed by L-lactate dehydrogenase: FLK61_29775.
Mercaptopyruvate => Pyruvate. Mercaptopyruvate + Thioredoxin <=> Hydrogen sulfide + Pyruvate + Thioredoxin disulfide (R03105, EC 2.8.1.2). Catalysed by thiosulfate/3-mercaptopyruvate sulfurtransferase: FLK61_37400.
L-Cysteine <=> Mercaptopyruvate. L-Cysteine + 2-Oxoglutarate <=> Mercaptopyruvate + Glutamate (R00896, EC 2.6.1.1). Catalysed by aspartate aminotransferase: FLK61_30910.
L-Cysteate <=> 3-Sulfopyruvate. L-Cysteate + 2-Oxoglutarate <=> 3-Sulfopyruvate + L-Glutamate (R02433, EC 2.6.1.1). Catalysed by aspartate aminotransferase: FLK61_30910.
L-Cystine => Thiocysteine. L-Cystine + H2O <=> Pyruvate + Ammonia + Thiocysteine (R02408, EC 4.4.1.1, 4.4.1.13). Catalysed by cysteine-S-conjugate beta-lyase: FLK61_25320; cystathionine gamma-lyase / homocysteine desulfhydrase: FLK61_25195.
L-Serine => Dehydroalanine. L-Serine <=> Dehydroalanine + H2O (R00590, EC 4.3.1.17). Catalysed by L-serine dehydratase: sdaAA (FLK61_32780), sdaAB (FLK61_32785).
O-Phospho-L-serine <=> 3-Phosphonooxypyruvate. O-Phospho-L-serine + 2-Oxoglutarate <=> 3-Phosphonooxypyruvate + L-Glutamate (R04173, EC 2.6.1.52). Catalysed by phosphoserine aminotransferase: serC (FLK61_28855).
3-Phosphonooxypyruvate <=> 3-Phospho-D-glycerate. 3-Phospho-D-glycerate + NAD+ <=> 3-Phosphonooxypyruvate + NADH + H+ (R01513, EC 1.1.1.95). Catalysed by D-3-phosphoglycerate dehydrogenase / 2-oxoglutarate reductase: FLK61_30540.
O-Phospho-L-serine => L-Cysteine. O-Phospho-L-serine + Hydrogen sulfide <=> L-Cysteine + Orthophosphate (R07274, EC 2.5.1.47). Catalysed by cysteine synthase: cysK.
L-Methionine S-oxide => L-Methionine. L-Methionine + Thioredoxin disulfide + H2O <=> L-Methionine S-oxide + Thioredoxin (R02025, EC 1.8.4.14). Catalysed by L-methionine (R)-S-oxide reductase: FLK61_36010.
(2R)-3-Sulfolactate <=> 3-Sulfopyruvate. (2R)-3-Sulfolactate + NAD+ <=> 3-Sulfopyruvate + NADH + H+ (R07136, EC 1.1.1.37). Catalysed by malate dehydrogenase: mdh (FLK61_35810).

Modules complete in this genome
Cysteine biosynthesis, serine => cysteine (M00021)
Methionine salvage pathway (M00034)
Cysteine biosynthesis, methionine => cysteine (M00609)
